Organism: Loxia curvirostra. Proteins placed by automatic annotation (unreviewed entries).

Member: small monomeric GTPase (EC 3.6.5.2). Genes: Rab40c (LOXCUR_R12823, A0A7K7I9C5)
  GTP + H2O = GDP + phosphate + H(+) [RHEA:19669]
Other members. Genes: Ube4a (LOXCUR_R10058, A0A7K7I5J9), Asb16 (LOXCUR_R15273, A0A7K7I6X1), Socs5 (LOXCUR_R14225, A0A7K7I7D8), Rnf43 (LOXCUR_R04297, A0A7K7I7R0), Mib2 (LOXCUR_R13472, A0A7K7I7V9), Fbxo31 (LOXCUR_R13915, A0A7K7I846), Klhl36 (LOXCUR_R01871, A0A7K7I8U2), Dtx4 (LOXCUR_R05130, A0A7K7I965), Ddb1 (LOXCUR_R05399, A0A7K7I976), Rnf166 (LOXCUR_R13918, A0A7K7I9M4), Spsb3 (LOXCUR_R12835, A0A7K7I9Y2), Prpf19 (LOXCUR_R05397, A0A7K7IA42), Anapc16 (LOXCUR_R01459, A0A7K7IAC8), Asb11 (LOXCUR_R02635, A0A7K7IAP8), Fbxo43 (LOXCUR_R11986, A0A7K7IAR5), Uhrf1 (LOXCUR_R14668, A0A7K7IB33), Cblb (LOXCUR_R13254, A0A7K7IBW6), Asb13 (LOXCUR_R15206, A0A7K7ICE8), Asb3 (LOXCUR_R11829, A0A7K7ICF4), Dcaf13 (LOXCUR_R02305, A0A7K7ICI5), Socs3 (LOXCUR_R02504, A0A7K7ICL9), Fbxo32 (LOXCUR_R11294, A0A7K7IDA1), Socs1_0 (LOXCUR_R11042, A0A7K7IDB7), Smurf1 (LOXCUR_R11020, A0A7K7IDE7), Klhl3 (LOXCUR_R00063, A0A7K7IDR5), Rnf138 (LOXCUR_R05841, A0A7K7IE50), Hecw1 (LOXCUR_R14753, A0A7K7IGN7), Socs7 (LOXCUR_R10689, A0A7K7II30), Klhl25 (LOXCUR_R14461, A0A7K7IIJ2), Asb7 (LOXCUR_R14453, A0A7K7IIW2), Prkn (LOXCUR_R04475, A0A7K7IJ51), Kctd21 (LOXCUR_R09022, A0A7K7IKU4), Cbll1 (LOXCUR_R08198, A0A7K7IKV6), Fbxo25 (LOXCUR_R05917, A0A7K7IKW2), Rnf146 (LOXCUR_R11504, A0A7K7IL24), Uba6 (LOXCUR_R02673, A0A7K7ILT4), Ubr1 (LOXCUR_R12434, A0A7K7ILV5), Siah2 (LOXCUR_R09955, A0A7K7IM32), Tiparp (LOXCUR_R11339, A0A7K7IMK8), Traf6 (LOXCUR_R02754, A0A7K7IML5), Keap1 (LOXCUR_R04875, A0A7K7IN07), Cul1 (LOXCUR_R01551, A0A7K7INE2), Wsb1 (LOXCUR_R02580, A0A7K7INS8), Asb10 (LOXCUR_R14744, A0A7K7IP64), Sh3rf3 (LOXCUR_R14291, A0A7K7IP88), Cul4a (LOXCUR_R08367, A0A7K7IQ91), Asb6 (LOXCUR_R07991, A0A7K7IRI8), Anapc2 (LOXCUR_R00312, A0A7K7IRZ7), Mkrn1 (LOXCUR_R10080, A0A7K7ISG9), Siah3 (LOXCUR_R13215, A0A7K7ISN8), Klhl15 (LOXCUR_R01578, A0A7K7ISZ8), Rnf152 (LOXCUR_R03150, A0A7K7IT05), Wsb2 (LOXCUR_R08264, A0A7K7IT97), Rnf114 (LOXCUR_R06753, A0A7K7ITG5), Dtx1 (LOXCUR_R08268, A0A7K7ITI4), Cish (LOXCUR_R02871, A0A7K7ITJ8), Asb1 (LOXCUR_R13663, A0A7K7ITL4), Cul4b (LOXCUR_R00727, A0A7K7ITV7), Rnf185 (LOXCUR_R12677, A0A7K7IU12), Spsb4 (LOXCUR_R02226, A0A7K7IU19), Klhl22 (LOXCUR_R12692, A0A7K7IU59), Cul3 (LOXCUR_R02213, A0A7K7IUJ0), Trip12 (LOXCUR_R02211, A0A7K7IUK4), Hectd1 (LOXCUR_R13563, A0A7K7IUT7), Rnf2 (LOXCUR_R13187, A0A7K7IV55), Asb5 (LOXCUR_R05323, A0A7K7IW13), Mib1 (LOXCUR_R00919, A0A7K7IWI5), Asb8 (LOXCUR_R03303, A0A7K7IWQ1), Spop (LOXCUR_R15018, A0A7K7IX65), Anapc5 (LOXCUR_R06334, A0A7K7IXA0), Fbxo5 (LOXCUR_R00871, A0A7K7IXE6), Dtx3 (LOXCUR_R15408, A0A7K7IXZ9), Fbxo45 (LOXCUR_R06532, A0A7K7IY47), Klhl17 (LOXCUR_R10446, A0A7K7IYW1), Crbn (LOXCUR_R05283, A0A7K7IZN4), Klhl21 (LOXCUR_R01501, A0A7K7IZU5), Ube4b (LOXCUR_R02710, A0A7K7IZW4), Rad18 (LOXCUR_R05286, A0A7K7J084), Znrf3 (LOXCUR_R06479, A0A7K7J0B2), Neurl2 (LOXCUR_R14005, A0A7K7J126), March11 (LOXCUR_R12743, A0A7K7J173), Socs4 (LOXCUR_R04102, A0A7K7J1P1), Spsb1 (LOXCUR_R02717, A0A7K7J1Z1), Sh3rf1 (LOXCUR_R12112, A0A7K7J2C0), Dtx3l_0 (LOXCUR_R02257, A0A7K7J3C8), Socs6 (LOXCUR_R12755, A0A7K7J3I3), Itch (LOXCUR_R04758, A0A7K7J3T6), Rnf182_0 (LOXCUR_R03532, A0A7K7J3Z7), Ltn1_1 (LOXCUR_R03241, A0A7K7J403), Cul5 (LOXCUR_R09818, A0A7K7J413), Ubac1 (LOXCUR_R14355, A0A7K7J4H0), Ltn1_0 (LOXCUR_R03240, A0A7K7J4T4), Siah1 (LOXCUR_R09140, A0A7K7J6P9), Dtx3l_1 (LOXCUR_R09943, A0A7K7J7Z3), Ifi35_1 (LOXCUR_R15606, A0A7K7J835), Asb14 (LOXCUR_R00451, A0A7K7J8F2), Dtx2 (LOXCUR_R05338, A0A7K7J8M3), Uhrf2 (LOXCUR_R01333, A0A7K7J914), Mylip (LOXCUR_R10156, A0A7K7J9Y4), Nedd4 (LOXCUR_R00221, A0A7K7JA29), Asb4 (LOXCUR_R10214, A0A7K7JAE4), Cul2 (LOXCUR_R04499, A0A7K7JB27), Asb12 (LOXCUR_R06591, A0A7K7JBS7), Rnf182_1 (LOXCUR_R10119, A0A7K7JCK9), Cbl (LOXCUR_R11719, A0A7K7JDF1), Nedd4l (LOXCUR_R05908, A0A7K7JEC4)

Pathway: protein ubiquitination (protein modification) in Loxia curvirostra.
